Lipoic acid metabolism - Lutzomyia longipalpis
KEGG pathway lll00785
Organism: Lutzomyia longipalpis (Eukaryotes > Animals > Insects > Diptera)
Projected from a reference pathway through KEGG orthologs, so not all of it need apply to this organism.
Only part of this genome's gene assignments is listed here.
Class: Metabolism > Metabolism of cofactors and vitamins

Pyruvate oxidation, pyruvate => acetyl-CoA (module M00307, complete in this genome):
Step 1: Pyruvate + Thiamin diphosphate => 2-(alpha-Hydroxyethyl)thiamine diphosphate. Pyruvate + Thiamin diphosphate <=> 2-(alpha-Hydroxyethyl)thiamine diphosphate + CO2 (R00014, EC 1.2.4.1). Catalysed by pyruvate dehydrogenase E1 component subunit alpha: 129797612; pyruvate dehydrogenase E1 component subunit beta: Pdhb (129787672).
Step 2: 2-(alpha-Hydroxyethyl)thiamine diphosphate + Enzyme N6-(lipoyl)lysine <=> [Dihydrolipoyllysine-residue acetyltransferase] S-acetyldihydrolipoyllysine + Thiamin diphosphate (R03270, EC 1.2.4.1). Catalysed by pyruvate dehydrogenase E1 component subunit alpha: 129797612; pyruvate dehydrogenase E1 component subunit beta: Pdhb.
Step 3: [Dihydrolipoyllysine-residue acetyltransferase] S-acetyldihydrolipoyllysine => Acetyl-CoA + Enzyme N6-(dihydrolipoyl)lysine. Acetyl-CoA + Enzyme N6-(dihydrolipoyl)lysine <=> CoA + [Dihydrolipoyllysine-residue acetyltransferase] S-acetyldihydrolipoyllysine (R02569, EC 2.3.1.12). Catalysed by pyruvate dehydrogenase E2 component (dihydrolipoyllysine-residue acetyltransferase): muc (129791050).
Alternative to steps 1-3: Pyruvate => Acetyl-CoA. Pyruvate + CoA + NAD+ <=> Acetyl-CoA + CO2 + NADH + H+ (R00209, EC 1.2.1.104). Catalysed by pyruvate dehydrogenase E1 component subunit alpha: 129797612; pyruvate dehydrogenase E1 component subunit beta: Pdhb; dihydrolipoyl dehydrogenase: 129794906; pyruvate dehydrogenase E2 component (dihydrolipoyllysine-residue acetyltransferase): muc.
Step 4: Enzyme N6-(dihydrolipoyl)lysine <=> Enzyme N6-(lipoyl)lysine. Enzyme N6-(dihydrolipoyl)lysine + NAD+ <=> Enzyme N6-(lipoyl)lysine + NADH + H+ (R07618, EC 1.8.1.4). Catalysed by dihydrolipoyl dehydrogenase: 129794906.

Glycine cleavage system (module M00621, complete in this genome):
Step 1: Glycine + Lipoylprotein <=> [Protein]-S8-aminomethyldihydrolipoyllysine + CO2 (R03425, EC 1.4.4.2). Catalysed by glycine cleavage system P protein (glycine dehydrogenase): 129794950.
Step 2: [Protein]-S8-aminomethyldihydrolipoyllysine + Tetrahydrofolate <=> Dihydrolipoylprotein + 5,10-Methylenetetrahydrofolate + Ammonia (R04125, EC 2.1.2.10). Catalysed by glycine cleavage system T protein (aminomethyltransferase): 129796147.
Step 3: Dihydrolipoylprotein <=> Lipoylprotein. Dihydrolipoylprotein + NAD+ <=> Lipoylprotein + NADH + H+ (R03815, EC 1.8.1.4). Catalysed by dihydrolipoyl dehydrogenase: 129794906.
Step 4: From the substrate of step 2: Glycine + Tetrahydrofolate => Ammonia + 5,10-Methylenetetrahydrofolate. Glycine + Tetrahydrofolate + NAD+ <=> 5,10-Methylenetetrahydrofolate + Ammonia + CO2 + NADH + H+ (R01221, EC 1.4.1.27). Catalysed by glycine cleavage system P protein (glycine dehydrogenase): 129794950; dihydrolipoyl dehydrogenase: 129794906; glycine cleavage system T protein (aminomethyltransferase): 129796147; glycine cleavage system H protein: ppl (129793083).

Lipoic acid biosynthesis, animals and bacteria, octanoyl-ACP => dihydrolipoyl-H => dihydrolipoyl-E2 (module M00883, complete in this genome):
Step 1: Octanoyl-[acp] => [Glycine cleavage system H]-N6-octanoyl-L-lysine. Octanoyl-[acp] + Glycine cleavage system H <=> [Glycine cleavage system H]-N6-octanoyl-L-lysine + Acyl-carrier protein (R12428, EC 2.3.1.181). Catalysed by lipoyl(octanoyl) transferase 2: Lipt2 (129796703).
Step 2: [Glycine cleavage system H]-N6-octanoyl-L-lysine => Dihydrolipoylprotein. [Glycine cleavage system H]-N6-octanoyl-L-lysine + [Fe-S] cluster scaffold protein carrying a [4Fe-4S]2+ cluster + 2 S-Adenosyl-L-methionine + 2 Reduced [2Fe-2S] ferredoxin + 8 H+ <=> Dihydrolipoylprotein + [Fe-S] cluster scaffold protein + 2 Hydrogen sulfide + 4 Fe2+ + 2 L-Methionine + 2 5'-Deoxyadenosine + 2 Oxidized [2Fe-2S] ferredoxin (R12424, EC 2.8.1.8). Catalysed by lipoyl synthase: Las (129795886).
Step 3: Dihydrolipoylprotein => Enzyme N6-(dihydrolipoyl)lysine. Dihydrolipoylprotein + Lipoyl-carrier protein E2 <=> Glycine cleavage system H + Enzyme N6-(dihydrolipoyl)lysine (R12432, EC 2.3.1.204). Catalysed by lipoyltransferase 1: Lipt1 (129795995).

Lipoic acid biosynthesis, plants and bacteria, octanoyl-ACP => dihydrolipoyl-E2/H (module M00881, partly present):
Step 1: Octanoyl-[acp] => [Lipoyl-carrier protein E2]-N6-octanoyl-L-lysine. Octanoyl-[acp] + Lipoyl-carrier protein E2 <=> [Lipoyl-carrier protein E2]-N6-octanoyl-L-lysine + Acyl-carrier protein (R12427, EC 2.3.1.181). Catalysed by lipoyltransferase 1: Lipt1.
Step 2: [Lipoyl-carrier protein E2]-N6-octanoyl-L-lysine => Enzyme N6-(dihydrolipoyl)lysine. [Lipoyl-carrier protein E2]-N6-octanoyl-L-lysine + [Fe-S] cluster scaffold protein carrying a [4Fe-4S]2+ cluster + 2 S-Adenosyl-L-methionine + 2 Reduced [2Fe-2S] ferredoxin + 8 H+ <=> Enzyme N6-(dihydrolipoyl)lysine + [Fe-S] cluster scaffold protein + 2 Hydrogen sulfide + 4 Fe2+ + 2 L-Methionine + 2 5'-Deoxyadenosine + 2 Oxidized [2Fe-2S] ferredoxin (R12423, EC 2.8.1.8). Catalysed by lipoyl synthase: Las.
Step 3: From the substrate of step 1: Octanoyl-[acp] => [Glycine cleavage system H]-N6-octanoyl-L-lysine. Reaction R12428 (Lipt2), as in step 1 of module M00883.
Step 4: [Glycine cleavage system H]-N6-octanoyl-L-lysine => Dihydrolipoylprotein. Reaction R12424 (Las), as in step 2 of module M00883.

Further reactions:
Links Enzyme N6-(dihydrolipoyl)lysine + 2-Methylpropanoyl-CoA and [Dihydrolipoyllysine-residue (2-methylpropanoyl)transferase] S-(2-methylpropanoyl)dihydrolipoyllysine. 2-Methylpropanoyl-CoA + Enzyme N6-(dihydrolipoyl)lysine <=> CoA + [Dihydrolipoyllysine-residue (2-methylpropanoyl)transferase] S-(2-methylpropanoyl)dihydrolipoyllysine (R02662, EC 2.3.1.168). Catalysed by 2-oxoisovalerate dehydrogenase E2 component (dihydrolipoyl transacylase): Dbct (129789670).
Links Enzyme N6-(dihydrolipoyl)lysine + (S)-2-Methylbutanoyl-CoA and [Dihydrolipoyllysine-residue (2-methylpropanoyl)transferase] S-(2-methylbutanoyl)dihydrolipoyllysine. (S)-2-Methylbutanoyl-CoA + Enzyme N6-(dihydrolipoyl)lysine <=> CoA + [Dihydrolipoyllysine-residue (2-methylpropanoyl)transferase] S-(2-methylbutanoyl)dihydrolipoyllysine (R03174, EC 2.3.1.168). Catalysed by 2-oxoisovalerate dehydrogenase E2 component (dihydrolipoyl transacylase): Dbct.
Links Enzyme N6-(dihydrolipoyl)lysine + 3-Methylbutanoyl-CoA and [Dihydrolipoyllysine-residue (2-methylpropanoyl)transferase] S-(3-methylbutanoyl)dihydrolipoyllysine. 3-Methylbutanoyl-CoA + Enzyme N6-(dihydrolipoyl)lysine <=> CoA + [Dihydrolipoyllysine-residue (2-methylpropanoyl)transferase] S-(3-methylbutanoyl)dihydrolipoyllysine (R04097, EC 2.3.1.168). Catalysed by 2-oxoisovalerate dehydrogenase E2 component (dihydrolipoyl transacylase): Dbct.
2-Oxoglutarate + Thiamin diphosphate => 3-Carboxy-1-hydroxypropyl-ThPP. 2-Oxoglutarate + Thiamin diphosphate <=> 3-Carboxy-1-hydroxypropyl-ThPP + CO2 (R00621, EC 1.2.4.2). Catalysed by 2-oxoglutarate dehydrogenase E1 component: Nc73EF (129792530).
3-Carboxy-1-hydroxypropyl-ThPP + Enzyme N6-(lipoyl)lysine <=> [Dihydrolipoyllysine-residue succinyltransferase] S-succinyldihydrolipoyllysine + Thiamin diphosphate (R03316, EC 1.2.4.2). Catalysed by 2-oxoglutarate dehydrogenase E1 component: Nc73EF.
Links Thiamin diphosphate + 3-Methyl-2-oxobutanoic acid and 2-Methyl-1-hydroxypropyl-ThPP. 3-Methyl-2-oxobutanoic acid + Thiamin diphosphate <=> 2-Methyl-1-hydroxypropyl-ThPP + CO2 (R07599, EC 1.2.4.4). Catalysed by 2-oxoisovalerate dehydrogenase E1 component subunit alpha: BckdhA (129797217); 2-oxoisovalerate dehydrogenase E1 component subunit beta: BckdhB (129793210).
Links 2-Methyl-1-hydroxypropyl-ThPP + Enzyme N6-(lipoyl)lysine and Thiamin diphosphate + [Dihydrolipoyllysine-residue (2-methylpropanoyl)transferase] S-(2-methylpropanoyl)dihydrolipoyllysine. 2-Methyl-1-hydroxypropyl-ThPP + Enzyme N6-(lipoyl)lysine <=> [Dihydrolipoyllysine-residue (2-methylpropanoyl)transferase] S-(2-methylpropanoyl)dihydrolipoyllysine + Thiamin diphosphate (R07600, EC 1.2.4.4). Catalysed by 2-oxoisovalerate dehydrogenase E1 component subunit alpha: BckdhA; 2-oxoisovalerate dehydrogenase E1 component subunit beta: BckdhB.
Links Thiamin diphosphate + 4-Methyl-2-oxopentanoate and 3-Methyl-1-hydroxybutyl-ThPP. 4-Methyl-2-oxopentanoate + Thiamin diphosphate <=> 3-Methyl-1-hydroxybutyl-ThPP + CO2 (R07601, EC 1.2.4.4). Catalysed by 2-oxoisovalerate dehydrogenase E1 component subunit alpha: BckdhA; 2-oxoisovalerate dehydrogenase E1 component subunit beta: BckdhB.
Links 3-Methyl-1-hydroxybutyl-ThPP + Enzyme N6-(lipoyl)lysine and Thiamin diphosphate + [Dihydrolipoyllysine-residue (2-methylpropanoyl)transferase] S-(3-methylbutanoyl)dihydrolipoyllysine. 3-Methyl-1-hydroxybutyl-ThPP + Enzyme N6-(lipoyl)lysine <=> [Dihydrolipoyllysine-residue (2-methylpropanoyl)transferase] S-(3-methylbutanoyl)dihydrolipoyllysine + Thiamin diphosphate (R07602, EC 1.2.4.4). Catalysed by 2-oxoisovalerate dehydrogenase E1 component subunit alpha: BckdhA; 2-oxoisovalerate dehydrogenase E1 component subunit beta: BckdhB.
Links Thiamin diphosphate + (S)-3-Methyl-2-oxopentanoic acid and 2-Methyl-1-hydroxybutyl-ThPP. (S)-3-Methyl-2-oxopentanoic acid + Thiamin diphosphate <=> 2-Methyl-1-hydroxybutyl-ThPP + CO2 (R07603, EC 1.2.4.4). Catalysed by 2-oxoisovalerate dehydrogenase E1 component subunit alpha: BckdhA; 2-oxoisovalerate dehydrogenase E1 component subunit beta: BckdhB.
Links 2-Methyl-1-hydroxybutyl-ThPP + Enzyme N6-(lipoyl)lysine and Thiamin diphosphate + [Dihydrolipoyllysine-residue (2-methylpropanoyl)transferase] S-(2-methylbutanoyl)dihydrolipoyllysine. 2-Methyl-1-hydroxybutyl-ThPP + Enzyme N6-(lipoyl)lysine <=> [Dihydrolipoyllysine-residue (2-methylpropanoyl)transferase] S-(2-methylbutanoyl)dihydrolipoyllysine + Thiamin diphosphate (R07604, EC 1.2.4.4). Catalysed by 2-oxoisovalerate dehydrogenase E1 component subunit alpha: BckdhA; 2-oxoisovalerate dehydrogenase E1 component subunit beta: BckdhB.
Thiamin diphosphate + 2-Oxoadipate => 4-Carboxy-1-hydroxybutyryl-ThPP. 2-Oxoadipate + Thiamin diphosphate <=> 4-Carboxy-1-hydroxybutyryl-ThPP + CO2 (R13166, EC 1.2.4.-). Catalysed by 2-oxoadipate dehydrogenase E1 component: 129788965.
4-Carboxy-1-hydroxybutyryl-ThPP + Enzyme N6-(lipoyl)lysine <=> [Dihydrolipoyllysine-residue succinyltransferase] S-glutaryldihydrolipoyllysine + Thiamin diphosphate (R13167, EC 1.2.4.-). Catalysed by 2-oxoadipate dehydrogenase E1 component: 129788965.
[Dihydrolipoyllysine-residue succinyltransferase] S-glutaryldihydrolipoyllysine => Enzyme N6-(dihydrolipoyl)lysine + Glutaryl-CoA. Glutaryl-CoA + Enzyme N6-(dihydrolipoyl)lysine <=> CoA + [Dihydrolipoyllysine-residue succinyltransferase] S-glutaryldihydrolipoyllysine (R02571, EC 2.3.1.61). Catalysed by 2-oxoglutarate dehydrogenase E2 component (dihydrolipoamide succinyltransferase): 129790701.
[Dihydrolipoyllysine-residue succinyltransferase] S-succinyldihydrolipoyllysine => Succinyl-CoA + Enzyme N6-(dihydrolipoyl)lysine. Succinyl-CoA + Enzyme N6-(dihydrolipoyl)lysine <=> CoA + [Dihydrolipoyllysine-residue succinyltransferase] S-succinyldihydrolipoyllysine (R02570, EC 2.3.1.61). Catalysed by 2-oxoglutarate dehydrogenase E2 component (dihydrolipoamide succinyltransferase): 129790701.
Lipoyl-AMP => Enzyme N6-(lipoyl)lysine. Lipoyl-AMP + Lipoyl-carrier protein E2 <=> Enzyme N6-(lipoyl)lysine + AMP (R12450). Catalysed by lipoyltransferase 1: Lipt1.

Modules complete in this genome:
Glycine cleavage system (M00621)
Pyruvate oxidation, pyruvate => acetyl-CoA (M00307)
Lipoic acid biosynthesis, eukaryotes, octanoyl-ACP => dihydrolipoyl-H (M00882)
Lipoic acid biosynthesis, animals and bacteria, octanoyl-ACP => dihydrolipoyl-H => dihydrolipoyl-E2 (M00883)
